A KEGG organism pathway
Organism: Apilactobacillus apisilvae (Prokaryotes > Bacteria > Bacilli > Apilactobacillus)
Projected from a reference pathway through KEGG orthologs, so not all of it need apply to this organism.

Genes:
* eno (MOO46_00345): phosphopyruvate hydratase [K01689; EC 4.2.1.11]
* rnr (MOO46_00360): ribonuclease R [K12573; EC 3.1.13.1]
* MOO46_07120: DEAD/DEAH box helicase [K05592; EC 5.6.2.7]
* MOO46_02215: RecQ family ATP-dependent DNA helicase [K03654; EC 5.6.2.4]
* rny (MOO46_00875): ribonuclease Y [K18682; EC 3.1.-.-]
* rny (MOO46_04685): ribonuclease Y [K18682; EC 3.1.-.-]
* MOO46_02680: ribonuclease J [K12574; EC 3.1.-.-]
* MOO46_02775: ribonuclease J [K12574; EC 3.1.-.-]
* dnaK (MOO46_02460): molecular chaperone DnaK [K04043]
* groL (MOO46_00225): chaperonin GroEL [K04077; EC 5.6.1.7]

Name of this pathway: RNA degradation - Apilactobacillus apisilvae
KEGG pathway aapi03018
Class: Genetic Information Processing > Folding, sorting and degradation
